Organism: Geodermatophilus normandii. Proteins placed by automatic annotation (unreviewed entries).

Other members. Genes: JD79_02778 (A0A317QKU4)

Pathway: acetoin degradation (ketone degradation) in Geodermatophilus normandii.
